Cdcp1
Organism: Mus musculus (translated from human by orthology)
Evidence: text mining, prediction, high-throughput screens or automatic expansion of pathway diagrams; not curated as such by hand
Identifier: Q5U462
Protein name: CUB domain-containing protein 1

Text-mined or predicted regulation:
1. Ptpn11 (Tyrosine-protein phosphatase non-receptor type 11) acts on Cdcp1 [REACH; PMID 25876044]
2. Transcription factors without a cited paper, each regulates transcription of Cdcp1: Adnp, Atf1, Bach1, Creb3, E2f5, Fosl1, Hmbox1, Irf1, Irf9, Jun, Meis2, Pknox1, Zc3h8, Zeb2, Zfp644, Znf24 [ReMap, DoRothEA confidence D]; Ctcf, E2f1, Egr1, Esr1, Ets1, Fos, Foxa1, Gata2, Gata3, Hnf4a, Mitf, Prdm14, Stat1, Tp53 [PAZAR, DoRothEA confidence D]; Elf3, Grhl2 [ARACNe-GTEx, ReMap, DoRothEA confidence C]; Runx1, Spi1, Tfap2c [ARACNe-GTEx, PAZAR, DoRothEA confidence D]